# Tryptophan metabolism - Brachybacterium halotolerans subsp. kimchii
KEGG pathway bhh00380
Organism: Brachybacterium halotolerans subsp. kimchii (Prokaryotes > Bacteria > Actinomycetota > Brachybacterium)
Projected from a reference pathway through KEGG orthologs, so not all of it need apply to this organism.
Class: Metabolism > Amino acid metabolism

Reactions:
- 3-Hydroxyanthranilate => Cinnavalininate. 2 3-Hydroxyanthranilate + 4 Oxygen <=> Cinnavalininate + 2 Superoxide + 2 Hydrogen peroxide + 2 H+ (R02670, EC 1.11.1.6). Catalysed by catalase: Bra3105_06375.
- Indole-3-acetaldehyde => Indole-3-acetate. Indole-3-acetaldehyde + NAD+ + H2O <=> Indole-3-acetate + NADH + H+ (R02678, EC 1.2.1.3). Catalysed by aldehyde dehydrogenase (NAD+): Bra3105_11990.
- 2-Oxoadipate => Glutaryl-CoA. 2-Oxoadipate + CoA + NAD+ <=> Glutaryl-CoA + CO2 + NADH + H+ (R01933, EC 1.2.1.-). Catalysed by dihydrolipoyl dehydrogenase: lpdA (Bra3105_02100).
- Glutaryl-CoA => Crotonoyl-CoA. Glutaryl-CoA + Electron-transferring flavoprotein <=> Crotonoyl-CoA + Reduced electron-transferring flavoprotein + CO2 (R02488, EC 1.3.8.6). Catalysed by glutaryl-CoA dehydrogenase: Bra3105_12665.
- Acetoacetyl-CoA => Acetyl-CoA. 2 Acetyl-CoA <=> CoA + Acetoacetyl-CoA (R00238, EC 2.3.1.9). Catalysed by acetyl-CoA C-acetyltransferase: Bra3105_12660, Bra3105_16095.
- 5-Hydroxyindoleacetaldehyde => 5-Hydroxyindoleacetate. 5-Hydroxyindoleacetaldehyde + NAD+ + H2O <=> 5-Hydroxyindoleacetate + H+ + NADH (R04903, EC 1.2.1.3). Catalysed by aldehyde dehydrogenase (NAD+): Bra3105_11990.
